MapMan bin: Cytoskeleton organisation > microtubular network > microtubule dynamics > microtubule (MT) plus-end-tracking > MT plus-end-tracking protein (GPT)
Species: Oryza sativa Japonica Group
Database: MapMan bin assignment (MapMan store resource 541)
Identifier: 20.1.5.1.2
Parent bin: Cytoskeleton organisation > microtubular network > microtubule dynamics > microtubule (MT) plus-end-tracking

Genes assigned to this bin (1):
- LOC_Os05g03060
